starch degradation II

Organism: Camellia sinensis
Source: TeaCyc enzyme list, placed on PMN pathways by enzyme name (computationally predicted pathway/genome database)

Identifier: PWY-6724
Synonyms: starch mobilization in chloroplast stroma; transitory starch degradation in chloroplast stroma; starch degradation in chloroplast stroma
Pathway class: Starch Degradation
Linked pathways: starch -> starch biosynthesis; D-GLUCOSE -> to cytosol -> sucrose biosynthesis I (from photosynthesis)
Evidence in the reference record: computational, experimental
References: PMID 12508068, 10907795, 15286293, 20443193, 11468361, 9750347, 9761796, 11359613, 12508060, 10652124, 20192737, 17631522, 20018599, 19141707

Summary (from the reference record of this pathway):
General Background Plants accumulate and mobilize starch in both photosynthetic tissue (leaves) and non-photosynthetic storage tissues (such as tuber and seed endosperm). In leaves, starch is synthesized during the light period and is degraded during the dark period. In storage tissues, starch is degraded during tuber sprouting and seed germinating. Except for seed endosperm where starch degradation occurs in an acellular tissue, starch degradation generally occurs in the plastids (chloroplast of leaves and amyloplast of tubers) where starch accumulates. Isoforms of the starch degradation enzymes are also found and in many cases abundant in extra-plastidic subcellular locations in leaves and tubers. Their physiological functions are not well understood [PMID 20192737]. About This Pathway In leaves, starch biosynthesis leads to the formation of granules in the chloroplast stroma during the light period and the granules are degraded during the dark period. The starch granules have very complex structures. Starch is composed of two different polyglucan chains, amylopectins and α-amyloses. The amylopectin chains form double helices that are tightly packed in layers of crystalline lamellae. Starch degradation must proceed from the outside of these granules and requires the disruption of the tight association between amylopectin chains [PMID 20192737]. Recent work has helped to reveal multiple enzymes that are involved in making the exterior polyglucan chains on the starch polymers more accessible to hydrolytic degradation. Notably, in Arabidopsis two enzymes, glucan, water dikinase (GWD) [PMID 16914145, 17666166] and phosphoglucan, water dikinase (PWD) [PMID 15686522, 15618411] sequentially catalyze the addition of phosphate to the C6 and then the C3 residues of glucosyl residues in the amylopectin chains to move them from an insoluble to a soluble state [PMID 19325165, 20192737]. The SEX4 glucan phosphatase can help to make these soluble chains better substrates for the hydrolytic activity of β-amylases by removing the phosphates residues [PMID 20192737]. β-amylases such as BAM3 remove maltose units from the α-1,4-linked unbranched chains of the amylopectin. Maltose is then transported out of the chloroplast for inclusion in various cytosolic sugar metabolism pathways. As BAM3 and other chloroplastic β-amylases release maltose from the exposed chains, they eventually encounter branch points introduced by α-1,6-linked glucosyl residues. Glucoses linked in this manner are not substrates for β-amylases so these enzymes cannot act on the exposed chains again until a debranching enzyme, such as isoamylase 3 (ISA3) removes the α-1,6 linkages. Chloroplastic β-amylases can then continue to release maltose units for export. Malto-oligosaccharide chains containing fewer than four glucosyl residues can be acted on by DPE1 or other chloroplastic disproportionating enzymes to release glucose. This glucose is also be transported to the cytosol for use in sugar metabolism [PMID 20192737]. Though it is not depicted in this pathway, Chloroplastic β-amylases enzymes also likey act on any α-1,4-linked-malto-oligosaccharide chains that are free in the stroma that contain at least four glucose residues [PMID 20192737]. In some species, including Chlamydomonas reinhardtii [PMID 17018036]and Oryza sativa (rice) [PMID 18621947], the malto-oligosaccharides may also be broken down to α-D-glucose 1-phosphate by malto-oligosaccharide phosphorylase enzymes (see reaction). Although a chloroplastic enzyme with this activity can be found in Arabidopsis (PHS1), there is no evidence that it actually participates in starch degradation in that species [PMID 15173560]. In general, the potential in planta role of these enzymes in starch degradation remains a matter of on-going debate and investigation [PMID 20192737].

Steps:
1. starch + n ATP + n H2O => a 6-phosphogluco-amylopectin + n AMP + n phosphate (EC 2.7.9.4; RXN-12203)
   no enzyme is linked to this step in the database
2. a 6-phosphogluco-amylopectin + n ATP + n H2O => a 6-phosphogluco-3-phosphogluco-amylopectin + n AMP + n phosphate (EC 2.7.9.5; RXN-12204)
   no enzyme is linked to this step in the database
3. a 6-phosphogluco-3-phosphogluco-amylopectin + n H2O => an exposed unphosphorylated, unbranched malto-oligosaccharide tail on amylopectin + n phosphate (EC 3.1.3; RXN-12277)
   enzyme: 6-phosophogluco-3-phosphogluco-starch phosphatase, encoded by CSS0040897, CSS0009070, CSS0010337, CSS0015621
4. a 6-phosphogluco-amylopectin + n H2O => an exposed unphosphorylated, unbranched malto-oligosaccharide tail on amylopectin + n phosphate (EC 3.1.3; RXN-12276)
   enzyme: 6-phosophogluco-starch phosphatase, encoded by CSS0040897, CSS0009070, CSS0010337, CSS0015621
   follows step 1
5. an exposed unphosphorylated, unbranched malto-oligosaccharide tail on amylopectin + n H2O => maltose + an exposed unphosphorylated, (α-1,6)-branched malto-oligosaccharide tail on amylopectin (EC 3.2.1.2; RXN-12279)
   no enzyme is linked to this step in the database
   follows step 3
6. an exposed unphosphorylated, (α-1,6)-branched malto-oligosaccharide tail on amylopectin + n H2O => amylopectin + n linear malto-oligosaccharide (EC 3.2.1.68; RXN-12280)
   no enzyme is linked to this step in the database
   follows step 7
7. a linear malto-oligosaccharide + H2O => a linear malto-oligosaccharide + maltose (EC 3.2.1.2; RXN-12384)
   no enzyme is linked to this step in the database
8. a glucan + maltotriose <=> a glucan + D-glucopyranose (EC 2.4.1.25; RXN-12391)
   no enzyme is linked to this step in the database
9. an exposed unphosphorylated, unbranched malto-oligosaccharide tail on amylopectin + n H2O => amylopectin + maltose (EC 3.2.1.2; RXN-12278)
   no enzyme is linked to this step in the database
   follows step 3, 4

Genes (4): CSS0040897, CSS0009070, CSS0010337, CSS0015621
